Propanoate degradation in Planomonospora parontospora subsp. sphaerica

Class: Organic acid metabolism. Proteins placed by automatic annotation (unreviewed entries).

Member: aconitate hydratase (EC 4.2.1.3). Genes: acnA (PS9374_01755, A0A161LVV5)
  citrate = D-threo-isocitrate [RHEA:10336]
Member: 3-isopropylmalate dehydratase (EC 4.2.1.33). Genes: leuC (PS9374_03182, A0A171D1B1)
  (2R,3S)-3-isopropylmalate = (2S)-2-isopropylmalate [RHEA:32287]
